Haloarculaceae archaeon HSR12-2

Carbohydrate-active enzymes of this genome, by CAZy family (locus or protein name [GenBank protein]).
Taxonomy ID: 2784884
Lineage: cellular organisms; Archaea; Methanobacteriati; Methanobacteriota; Stenosarchaea group; Halobacteria; Halobacteriales; Haloarculaceae; unclassified Haloarculaceae
Glycoside Hydrolases (GH) in 17 proteins; GlycosylTransferases (GT) in 26 proteins

GH4
  HSR122_2563 (CelF) [QSG09939.1]
GH13
  HSR122_0387 (AmyA) (fragment) [QSG07798.1]
  HSR122_1263 (Amya5) [QSG08661.1]
  HSR122_1595 (Amya6) [QSG08986.1]
  HSR122_2063 (Amya9) [QSG09447.1]
  HSR122_1212 (Amya4) [QSG08610.1]
  HSR122_1825 (Amya8) [QSG09211.1]
  HSR122_1608 (Amya7) (fragment) [QSG08999.1]
  HSR122_0805 (Amya2) [QSG08209.1]
  HSR122_1017 (Amya3) [QSG08419.1]
  HSR122_2378 (fragment) [QSG09755.1]
GH27
  HSR122_2564 [QSG09940.1]
GH31
  HSR122_0659 [QSG08065.1]
  HSR122_0658 [QSG08064.1]
GH42
  HSR122_2569 [QSG09945.1]
GH77
  HSR122_1607 (Malq2) [QSG08998.1]
  HSR122_1596 (MalQ) [QSG08987.1]
GT2
  HSR122_1397 [QSG08793.1]
  HSR122_1988 [QSG09373.1]
  HSR122_0339 [QSG07750.1]
  HSR122_2494 (AglD) [QSG09870.1]
  HSR122_1312 [QSG08709.1]
  HSR122_0732 [QSG08137.1]
  HSR122_3002 [QSG10371.1]
  HSR122_0852 [QSG08256.1]
  HSR122_1902 [QSG09287.1]
  HSR122_0934 [QSG08338.1]
GT4
  HSR122_1019 (Agll4) [QSG08421.1]
  HSR122_0839 (Agll2) (fragment) [QSG08243.1]
  HSR122_0420 (Rfag3) [QSG07829.1]
  HSR122_0285 (AglL) [QSG07698.1]
  HSR122_2885 (Agll5) [QSG10255.1]
  HSR122_0354 (AglA) [QSG07765.1]
  HSR122_0047 (RfaG) [QSG07469.1]
  HSR122_0851 (Agll3) [QSG08255.1]
  HSR122_0284 (Rfag2) [QSG07697.1]
GT35
  HSR122_0018 (GlgP) (fragment) [QSG07440.1]
  HSR122_1593 (Glgp2) (fragment) [QSG08984.1]
GT66
  HSR122_1829 (AglS) [QSG09215.1]
GT75
  HSR122_1896 [QSG09281.1]
GT81
  HSR122_2919 [QSG10289.1]
GTnc
  HSR122_1933 (fragment) [QSG09318.1]
  HSR122_0841 (Rfag4) [QSG08245.1]